# Cellular respiration > tricarboxylic acid cycle > 2-oxoglutarate dehydrogenase complex

Organism: Asparagus officinalis
Source: MapMan bin assignment (PLAZA 5.0)

Cellular respiration > tricarboxylic acid cycle > 2-oxoglutarate dehydrogenase complex > component E1 (2):
- evm.TU.AsparagusV1_02.525.V1.1
- evm.TU.AsparagusV1_05.437.V1.1

Cellular respiration > tricarboxylic acid cycle > 2-oxoglutarate dehydrogenase complex > component E2 (3):
- evm.TU.AsparagusV1_02.1189.V1.1
- evm.TU.AsparagusV1_04.1521.V1.1
- evm.TU.AsparagusV1_10.442.V1.1

Cellular respiration > tricarboxylic acid cycle > 2-oxoglutarate dehydrogenase complex > dihydrolipoamide dehydrogenase component E3 (2):
evm.TU.AsparagusV1_02.2244.V1.1 evm.TU.AsparagusV1_07.1148.V1.1

Identifier: 2.3.4
Parent bin: Cellular respiration > tricarboxylic acid cycle
Child terms with annotated genes: Cellular respiration > tricarboxylic acid cycle > 2-oxoglutarate dehydrogenase complex > component E1 (2); Cellular respiration > tricarboxylic acid cycle > 2-oxoglutarate dehydrogenase complex > component E2 (3); Cellular respiration > tricarboxylic acid cycle > 2-oxoglutarate dehydrogenase complex > dihydrolipoamide dehydrogenase component E3 (2)
